Organism: Physcomitrium patens
Source: MapMan bin assignment (MapMan store resource 542)

Genes assigned to this bin (2):
- pp3c2_15930v3.1
- pp3c2_15931v3.1

MapMan bin: RNA biosynthesis > RNA polymerase III-dependent transcription > TFIIIf transcription factor heterodimer > large subunit NRPC14
Identifier: 15.4.6.2
Parent bin: RNA biosynthesis > RNA polymerase III-dependent transcription > TFIIIf transcription factor heterodimer
